lipoate biosynthesis and incorporation I

Organism: Linum usitatissimum
Source: FlaxCyc enzyme list, placed on PMN pathways by enzyme name (computationally predicted pathway/genome database)

Identifier: PWY0-501
Pathway class: Lipoate Biosynthesis and Salvage
Linked pathways: an octanoyl-[acp] -> palmitate biosynthesis II (bacteria and plants); an octanoyl-[acp] -> palmitate biosynthesis II (bacteria and plants)
Evidence in the reference record: experimental

Summary (from the reference record of this pathway):
In Arabidopsis, elements of the pathway for lipoate biosynthesis appear to be present in both chloroplasts and mitochondria [PMID 12062419]. Lipoate synthase is found in both of these organelles [PMID 9808738, 12062419]. There is also evidence that octanoyl-ACP is produced in spinach [PMID 1988450] and pea [PMID 10671542].

Steps:
1. an octanoyl-[acp] + a [lipoyl-carrier protein]-L-lysine => a [lipoyl-carrier protein] N6-octanoyl-L-lysine + a soluble [acyl-carrier protein] + H+ (EC 2.3.1.181; RXN0-947)
   enzyme: octanoyl transferase, encoded by LUS10025664.G, LUS10031801.G, LUS10031225.G, LUS10008181.G
2. 2 S-adenosyl-L-methionine + a [lipoyl-carrier protein] N6-octanoyl-L-lysine + an [Fe-S] cluster scaffold protein carrying a [4Fe-4S]+2 cluster + 6 H+ + 2 reduced ferredoxin [iron-sulfur] cluster => a [lipoyl-carrier protein]-N6-[(R)-dihydrolipoyl]-L-lysine + 2 5'-deoxyadenosine + 2 L-methionine + an [Fe-S] cluster scaffold protein + 2 S2- + 4 Fe2+ + 2 oxidized ferredoxin [iron-sulfur] cluster (EC 2.8.1.8; RXN0-949)
   enzyme: lipoyl synthase, encoded by LUS10013451.G, LUS10031630.G, LUS10033710.G, LUS10041005.G

Genes (8): LUS10025664.G, LUS10031801.G, LUS10031225.G, LUS10008181.G, LUS10013451.G, LUS10031630.G, LUS10033710.G, LUS10041005.G
